Starch and sucrose metabolism - Robbsia andropogonis
KEGG pathway rand00500
Organism: Robbsia andropogonis (Prokaryotes > Bacteria > Betaproteobacteria > Robbsia)
The steps and any description are KEGG's general ones. This genome's genes are matched to them by orthology.
Only part of this genome's gene assignments is listed here.
Class: Metabolism > Carbohydrate metabolism

Trehalose biosynthesis, D-glucose-1P => trehalose (module M00565, partly present)
1) D-Glucose 1-phosphate => ADP-glucose. Reaction R00948.
2) ADP-glucose => Amylose. ADP-glucose + Amylose <=> ADP + Amylose (R02421, EC 2.4.1.21). Catalysed by starch synthase: glgA (ACQUFY_07065).
3) Amylose => Starch. Reaction R02110.
4) Starch => Maltodextrin. Starch + n H2O <=> (n+1) Maltodextrin (R11261, EC 3.2.1.68). Catalysed by isoamylase: glgX (ACQUFY_07035), glgX (ACQUFY_09880).
5) Maltodextrin <=> 1-alpha-D-[(1->4)-alpha-D-Glucosyl](n-1)-alpha-D-glucopyranoside (R01824, EC 5.4.99.15). Catalysed by (1->4)-alpha-D-glucan 1-alpha-D-glucosylmutase: treY (ACQUFY_07020).
6) 1-alpha-D-[(1->4)-alpha-D-Glucosyl](n-1)-alpha-D-glucopyranoside => alpha,alpha-Trehalose. 1-alpha-D-[(1->4)-alpha-D-Glucosyl](n-1)-alpha-D-glucopyranoside + H2O <=> alpha,alpha-Trehalose + Maltodextrin (R11256, EC 3.2.1.141). Catalysed by maltooligosyltrehalose trehalohydrolase: treZ (ACQUFY_07030).

Further reactions
  D-Glucose 1-phosphate => UDP-glucose. UTP + D-Glucose 1-phosphate <=> Diphosphate + UDP-glucose (R00289, EC 2.7.7.9). Catalysed by UTP--glucose-1-phosphate uridylyltransferase: galU (ACQUFY_12240).
  Starch => D-Glucose 1-phosphate. Starch + Orthophosphate <=> Amylose + D-Glucose 1-phosphate (R02111, EC 2.4.1.1). Catalysed by 4-alpha-glucanotransferase: malQ (ACQUFY_07025).
  D-Glucose 6-phosphate <=> D-Fructose 6-phosphate (R00771, EC 5.3.1.9). Catalysed by glucose-6-phosphate isomerase: pgi (ACQUFY_10265).
  alpha,alpha'-Trehalose 6-phosphate => alpha,alpha-Trehalose. alpha,alpha'-Trehalose 6-phosphate + H2O <=> alpha,alpha-Trehalose + Orthophosphate (R02778, EC 3.1.3.12). Catalysed by trehalose 6-phosphate phosphatase: otsB (ACQUFY_05650).
  Maltose => D-Glucose + Amylose. Amylose + n D-Glucose <=> n Maltose (R05196, EC 2.4.1.25). Catalysed by 4-alpha-glucanotransferase: malQ.
